Protein biosynthesis > cytosolic ribosome > large subunit (LSU) > LSU processome component > Sdo1 maturation factor
Cyanidioschyzon merolae, MapMan bin assignment (Mercator4 X4, Ensembl Plants 39)

Identifier: 17.1.1.2.11
Parent bin: Protein biosynthesis > cytosolic ribosome > large subunit (LSU) > LSU processome component

Genes assigned to this bin (1):
- CYME_CMG027C (hypothetical protein, conserved)
